One subsystem of AGORA2 Catonella morbi ATCC 51271, a genome-scale metabolic model of Catonella morbi ATCC 51271, version 2.01: 10 reactions and 10 genes.

1. alkaline phosphatase (Dihydroneopterin), EC 3.1.3.1
   7,8-dihydroneopterin 3-triphosphate(4-) + 3 H2O => Dihydroneopterin + 2 H+ + 3 phosphate  (cytosol)
   Genes: GCWU000282_RS01945 or GCWU000282_RS07165 or GCWU000282_RS01940
   MetaNetX MNXR603

2. Meso-diaminopimelate D-dehydrogenase, EC 1.4.1.16
   meso-2,6-Diaminoheptanedioate + H2O + NADP+ <=> H+ + L-2-Amino-6-oxopimelate + NADPH + Ammonium  (cytosol)
   Genes: GCWU000282_RS06400
   MetaNetX MNXR93769

3. dihydrofolate reductase, EC 1.5.1.3
   7,8-Dihydrofolate + NADP+ <=> Folate + NADPH  (cytosol)
   Genes: GCWU000282_RS05340
   MetaNetX MNXR2269

4. Dihydrofolate Reductase, EC 1.5.1.3
   7,8-Dihydrofolate + H+ + NADPH <=> NADP+ + 5,6,7,8-Tetrahydrofolate  (cytosol)
   Genes: GCWU000282_RS05340
   Rhea 15012; KEGG R00939; MetaNetX MNXR97401

5. Formate-Tetrahydrofolate Ligase, EC 6.3.2.17
   ATP + Formate + 5,6,7,8-Tetrahydrofolate => 10-Formyltetrahydrofolate + ADP + phosphate  (cytosol)
   Genes: GCWU000282_RS00110
   MetaNetX MNXR2319

6. Methenyltetrahydrofolate Cyclohydrolase, EC 3.5.4.9
   H2O + 5,10-Methenyltetrahydrofolate <=> 10-Formyltetrahydrofolate + H+  (cytosol)
   Genes: GCWU000282_RS00110 or (GCWU000282_RS02525 and GCWU000282_RS02525)
   Rhea 23703; KEGG R01655; MetaNetX MNXR101748

7. Formiminotetrahydrofolate Cyclodeaminase (Ec 4.3.1.4), EC 3.2.1.18
   5-Formiminotetrahydrofolate + 2 H+ <=> 5,10-Methenyltetrahydrofolate + Ammonium  (cytosol)
   Genes: GCWU000282_RS08620
   MetaNetX MNXR82885

8. Methylenetetrahydrofolate Dehydrogenase (NADP), EC 1.5.1.5
   5,10-Methylenetetrahydrofolate + NADP+ <=> 5,10-Methenyltetrahydrofolate + NADPH  (cytosol)
   Genes: GCWU000282_RS02525 and GCWU000282_RS02525
   Rhea 22815; KEGG R01220; MetaNetX MNXR101749

9. 5-Formethyltetrahydrofolate Cyclo-Ligase, EC 6.3.3.2
   5-formyltetrahydrofolate(2-) + ATP => ADP + 5,10-Methenyltetrahydrofolate + phosphate  (cytosol)
   Genes: GCWU000282_RS00675
   Rhea 10491; KEGG R02301; MetaNetX MNXR99668

10. methylenetetrahydrofolate reductase NADPH2, EC 1.5.1.20
   5-Methyltetrahydrofolate + NADP+ <=> 2 H+ + 5,10-Methylenetetrahydrofolate + NADPH  (cytosol)
   Genes: GCWU000282_RS08470
   MetaNetX MNXR3645

Genes: GCWU000282_RS01945, GCWU000282_RS07165, GCWU000282_RS01940, GCWU000282_RS06400, GCWU000282_RS05340, GCWU000282_RS08620, GCWU000282_RS00675, GCWU000282_RS00110, GCWU000282_RS08470, GCWU000282_RS02525

Subsystem: Folate metabolism